Galactose metabolism in Thermogutta terrifontis

Class: Carbohydrate metabolism. Proteins placed by automatic annotation (unreviewed entries).

Member: galactokinase (EC 2.7.1.6). Genes: galK (THTE_0177, A0A286R9Z7)
  alpha-D-galactose + ATP = alpha-D-galactose 1-phosphate + ADP + H(+) [RHEA:13553]
Member: UDP-glucose 4-epimerase (EC 5.1.3.2). Genes: THTE_2863 (A0A286RHM2)
  UDP-alpha-D-glucose = UDP-alpha-D-galactose [RHEA:22168]
